Organism: Digitaria exilis
Source: MapMan bin assignment (PLAZA 5.0)

Genes assigned to this bin (2):
- Dexi7A01G0011460
- Dexi7B01G0012220

MapMan bin: Cell cycle organisation > mitosis and meiosis > sister chromatid separation > cohesin establishment > N-acetyltransferase cohesin cofactor (CTF7)
Identifier: 13.3.4.3.3
Parent bin: Cell cycle organisation > mitosis and meiosis > sister chromatid separation > cohesin establishment
